UMP biosynthesis via de novo pathway in Streptococcus canis

Class: Pyrimidine metabolism. Proteins placed by automatic annotation (unreviewed entries).

Sub-pathway: (S)-dihydroorotate from bicarbonate
Step 1 of 3: carbamoyl-phosphate synthase (glutamine-hydrolyzing) (EC 6.3.5.5); glutaminase (EC 3.5.1.2). Genes: carA (FMV2238Y02_15840, A0A2D4DP72)
  hydrogencarbonate + L-glutamine + 2 ATP + H2O = carbamoyl phosphate + L-glutamate + 2 ADP + phosphate + 2 H(+) [RHEA:18633]
  L-glutamine + H2O = L-glutamate + NH4(+) [RHEA:15889]
Step 1 of 3: carbamoyl-phosphate synthase (glutamine-hydrolyzing) (EC 6.3.5.5); carbamoyl-phosphate synthase (ammonia) (EC 6.3.4.16). Genes: carB (FMV2238Y02_15830, A0A3P5Y7C2)
  hydrogencarbonate + L-glutamine + 2 ATP + H2O = carbamoyl phosphate + L-glutamate + 2 ADP + phosphate + 2 H(+) [RHEA:18633]
  hydrogencarbonate + NH4(+) + 2 ATP = carbamoyl phosphate + 2 ADP + phosphate + 2 H(+) [RHEA:18029]
Step 2 of 3: aspartate carbamoyltransferase (EC 2.1.3.2). Genes: pyrB (FMV2238Y02_15850, A0A3P5Y487)
  carbamoyl phosphate + L-aspartate = N-carbamoyl-L-aspartate + phosphate + H(+) [RHEA:20013]
Step 3 of 3: dihydroorotase (EC 3.5.2.3). Genes: pyrC (FMV2238Y02_05980, A0A3P5XNN7)
  (S)-dihydroorotate + H2O = N-carbamoyl-L-aspartate + H(+) [RHEA:24296]

Sub-pathway: UMP from orotate
Step 1 of 2: orotate phosphoribosyltransferase (EC 2.4.2.10). Genes: pyrE (FMV2238Y02_05920, A0A3P5Y2L4)
  orotidine 5'-phosphate + diphosphate = orotate + 5-phospho-alpha-D-ribose 1-diphosphate [RHEA:10380]
Step 2 of 2: orotidine-5'-phosphate decarboxylase (EC 4.1.1.23). Genes: pyrF (FMV2238Y02_05910, A0A3P5XNZ2)
  orotidine 5'-phosphate + H(+) = UMP + CO2 [RHEA:11596]

Not placed at a step:
Member: dihydroorotate oxidase (fumarate) (EC 1.3.98.1). Genes: pyrDA (FMV2238Y02_17210, A0A3P5Y0X4)
  (S)-dihydroorotate + fumarate = orotate + succinate [RHEA:30059]
  (S)-dihydroorotate + A = orotate + AH2 [RHEA:18073]
